Malonyl-CoA biosynthesis in Mesorhizobium zhangyense

Class: Lipid metabolism. Proteins placed by automatic annotation (unreviewed entries).

Sub-pathway: malonyl-CoA from acetyl-CoA
Step 1 of 1: biotin carboxylase (EC 6.3.4.14). Genes: accC (G6N74_01720, A0A7C9R4J6)
  N(6)-biotinyl-L-lysyl-[protein] + hydrogencarbonate + ATP = N(6)-carboxybiotinyl-L-lysyl-[protein] + ADP + phosphate + H(+) [RHEA:13501]
Step 1 of 1: acetyl-CoA carboxytransferase (EC 2.1.3.15). Genes: accA (G6N74_15295, A0A7C9RAY5), accD (G6N74_22120, A0A7C9V9G5)
  N(6)-carboxybiotinyl-L-lysyl-[protein] + acetyl-CoA = N(6)-biotinyl-L-lysyl-[protein] + malonyl-CoA [RHEA:54728]
